Biotin metabolism - Methanolobus psychrophilus
KEGG pathway mpy00780
Organism: Methanolobus psychrophilus (Prokaryotes > Archaea > Methanobacteriota > Methanolobus)
The steps and any description are KEGG's general ones. This genome's genes are matched to them by orthology.
Class: Metabolism > Metabolism of cofactors and vitamins

Reactions:
- Biotin => Biotinyl-5'-AMP. ATP + Biotin <=> Diphosphate + Biotinyl-5'-AMP (R01074, EC 6.3.4.15). Catalysed by BirA family transcriptional regulator, biotin operon repressor / biotin---[acetyl-CoA-carboxylase] ligase: Mpsy_0928.
- Biotinyl-5'-AMP => Holo-[carboxylase]. Biotinyl-5'-AMP + Apo-[carboxylase] <=> AMP + Holo-[carboxylase] (R05145, EC 6.3.4.15). Catalysed by BirA family transcriptional regulator, biotin operon repressor / biotin---[acetyl-CoA-carboxylase] ligase: Mpsy_0928.
